Integrated stress response (ISR) signaling pathway - Vibrio aquimaris
KEGG pathway vaq04156
Organism: Vibrio aquimaris (Prokaryotes > Bacteria > other Gammaproteobacteria > Vibrio)
Projected from a reference pathway through KEGG orthologs, so not all of it need apply to this organism.
Only part of this genome's gene assignments is listed here.
Class: Cellular Processes > Cell growth and death

Genes:
* dnaK1 (FIV01_03315): molecular chaperone DnaK [K04043]
* groL (FIV01_00945): 60 kDa chaperonin [K04077; EC 5.6.1.7]
* htpG (FIV01_03735): molecular chaperone HtpG [K04079]
* FIV01_01385: tRNA-Met [K14230]
* FIV01_01395: tRNA-Met [K14230]
* FIV01_01405: tRNA-Met [K14230]
* FIV01_01415: tRNA-Met [K14230]
* FIV01_03895: tRNA-Met [K14230]
* FIV01_03925: tRNA-Met [K14230]
* FIV01_03970: tRNA-Met [K14230]
* FIV01_03985: tRNA-Met [K14230]
* FIV01_12000: tRNA-Met [K14230]
* FIV01_12525: tRNA-Met [K14230]
